Organism: Tarenaya hassleriana
Source: MapMan bin assignment (PLAZA 5.0)

Genes assigned to this bin (12):
THA.LOC104798364, THA.LOC104803851, THA.LOC104808186, THA.LOC104811960, THA.LOC104812440, THA.LOC104813197, THA.LOC104815001, THA.LOC104816109, THA.LOC104818949, THA.LOC104822505, THA.LOC104825111, THA.LOC104826535

MapMan bin: Protein homeostasis > proteolysis > cysteine-type peptidase activities > C97-class peptidase (PPPDE)
Identifier: 19.4.1.7
Parent bin: Protein homeostasis > proteolysis > cysteine-type peptidase activities
